Coenzyme metabolism > iron-sulfur cluster assembly machinery > mitochondrial ISC system > assembly phase > cysteine desulfurase (NFS1)
Cenchrus purpureus, MapMan bin assignment (PLAZA 5.0)

Identifier: 7.11.2.1.1
Parent bin: Coenzyme metabolism > iron-sulfur cluster assembly machinery > mitochondrial ISC system > assembly phase

Genes assigned to this bin (5):
GWHGAORA008427 GWHGAORA029000 GWHGAORA057499 GWHGAORA057516 GWHGAORA064983
